Organism: Bifidobacterium tsurumiense. Proteins placed by automatic annotation (unreviewed entries).

Sub-pathway: 4-methyl-5-(2-phosphoethyl)-thiazole from 5-(2-hydroxyethyl)-4-methylthiazole
Step 1 of 1: hydroxyethylthiazole kinase (EC 2.7.1.50). Genes: thiM (BITS_0212, A0A087ECN1)
  5-(2-hydroxyethyl)-4-methylthiazole + ATP = 4-methyl-5-(2-phosphooxyethyl)-thiazole + ADP + H(+) [RHEA:24212]

Sub-pathway: thiamine phosphate from 4-amino-2-methyl-5-diphosphomethylpyrimidine and 4-methyl-5-(2-phosphoethyl)-thiazole
Step 1 of 1: thiamine phosphate synthase (EC 2.5.1.3); hydroxymethylpyrimidine kinase (EC 2.7.1.49); phosphooxymethylpyrimidine kinase (EC 2.7.4.7). Genes: thiE (BITS_0214, A0A087ECN2)
  4-methyl-5-(2-phosphooxyethyl)-thiazole + 4-amino-2-methyl-5-(diphosphooxymethyl)pyrimidine + H(+) = thiamine phosphate + diphosphate [RHEA:22328]
  2-[(2R,5Z)-2-carboxy-4-methylthiazol-5(2H)-ylidene]ethyl phosphate + 4-amino-2-methyl-5-(diphosphooxymethyl)pyrimidine + 2 H(+) = thiamine phosphate + CO2 + diphosphate [RHEA:47844]
  2-(2-carboxy-4-methylthiazol-5-yl)ethyl phosphate + 4-amino-2-methyl-5-(diphosphooxymethyl)pyrimidine + 2 H(+) = thiamine phosphate + CO2 + diphosphate [RHEA:47848]
  4-amino-5-hydroxymethyl-2-methylpyrimidine + ATP = 4-amino-2-methyl-5-(phosphooxymethyl)pyrimidine + ADP + H(+) [RHEA:23096]
  4-amino-2-methyl-5-(phosphooxymethyl)pyrimidine + ATP = 4-amino-2-methyl-5-(diphosphooxymethyl)pyrimidine + ADP [RHEA:19893]

Not placed at a step:
Member: aminopyrimidine aminohydrolase (EC 3.5.99.2). Genes: BITS_1534 (A0A087EH55)
  4-amino-5-aminomethyl-2-methylpyrimidine + H2O = 4-amino-5-hydroxymethyl-2-methylpyrimidine + NH4(+) [RHEA:31799]
  thiamine + H2O = 5-(2-hydroxyethyl)-4-methylthiazole + 4-amino-5-hydroxymethyl-2-methylpyrimidine + H(+) [RHEA:17509]

Pathway: thiamine diphosphate biosynthesis (cofactor biosynthesis) in Bifidobacterium tsurumiense.
